phosphatidylglycerol biosynthesis I (plastidic)

Organism: Oryza glaberrima
Source: OglaberrimaCyc enzyme list, placed on PMN pathways by enzyme name (computationally predicted pathway/genome database)

Identifier: PWY4FS-7
Pathway class: Phosphatidylglycerol Biosynthesis
Sub-pathways: CDP-diacylglycerol biosynthesis II
Evidence in the reference record: computational

Summary (from the reference record of this pathway):
This pathway occurs in the plastid. Plastid envelop and thylakoid membranes are predominated by glycolipids. Phosphatidylglycerol is the the only phospholipid found in chloroplast thylakoids, and is critical for the structural and functional integrity of the thylakoid membranes. In this pathway, phosphatidylglycerol is assembled de novo from the newly synthesized fatty acids (acyl-ACPs) within the plastid. It is also referred as the prokaryotic pathway. In Arabidopsis, this pathway accounts for about 85% of phosphatidylglycerol in the plastid.

Reactions in order:
[CDP-diacylglycerol biosynthesis II]
1. glycerone phosphate + NAD(P)H + H+ => sn-glycerol 3-phosphate + NAD(P)+ (EC 1.1.1.94; GLYC3PDEHYDROGBIOSYN-RXN)
   no enzyme is linked to this step in the database
2. an acyl-[acyl-carrier protein] + sn-glycerol 3-phosphate => a 2-lysophosphatidate + a soluble [acyl-carrier protein] (EC 2.3.1.15; RXN-10462)
   enzyme: acyl-acp:sn-glycerol-3-phosphate 1-O-acyltransferase, encoded by ORGLA01G0105400, ORGLA01G0086800, ORGLA12G0139400, ORGLA11G0183100, ORGLA10G0148400, ORGLA10G0135700, ORGLA03G0367400, ORGLA10G0084500, ORGLA03G0302200, ORGLA08G0014800, ORGLA07G0196500, ORGLA03G0047200, ORGLA02G0131500, ORGLA02G0009700, ORGLA01G0315000, ORGLA05G0160700, ORGLA05G0165400, ORGLA05G0103100, ORGLA05G0103600, ORGLA05G0086200, ORGLA01G0191500, ORGLA01G0115700, ORGLA07G0238900
3. a 2-lysophosphatidate + an acyl-[acyl-carrier protein] => a phosphatidate + a soluble [acyl-carrier protein] (EC 2.3.1.51; 1-ACYLGLYCEROL-3-P-ACYLTRANSFER-RXN)
   no enzyme is linked to this step in the database
4. CTP + a phosphatidate + H+ => a CDP-diacylglycerol + diphosphate (EC 2.7.7.41; CDPDIGLYSYN-RXN)
   enzyme: CTP:phosphatidate cytidyltransferase, encoded by ORGLA10G0048900, ORGLA02G0020300, ORGLA01G0256500
5. a CDP-diacylglycerol + sn-glycerol 3-phosphate => CMP + a phosphatidylglycerophosphate + H+ (EC 2.7.8.5; PHOSPHAGLYPSYN-RXN)
   enzyme: phosphatidylglycerophosphate synthase, encoded by ORGLA01G0275700
6. a phosphatidylglycerophosphate + H2O => a phosphatidylglycerol + phosphate (EC 3.1.3.27; PGPPHOSPHA-RXN)
   enzyme: phosphatidylglycerophosphatase, encoded by ORGLA01G0277800

Genes (28): ORGLA01G0105400, ORGLA01G0086800, ORGLA12G0139400, ORGLA11G0183100, ORGLA10G0148400, ORGLA10G0135700, ORGLA03G0367400, ORGLA10G0084500, ORGLA03G0302200, ORGLA08G0014800, ORGLA07G0196500, ORGLA03G0047200, ORGLA02G0131500, ORGLA02G0009700, ORGLA01G0315000, ORGLA05G0160700, ORGLA05G0165400, ORGLA05G0103100, ORGLA05G0103600, ORGLA05G0086200, ORGLA01G0191500, ORGLA01G0115700, ORGLA07G0238900, ORGLA10G0048900, ORGLA02G0020300, ORGLA01G0256500, ORGLA01G0275700, ORGLA01G0277800
